Arachnoid Cysts
Mus musculus, Rat Genome Database disease ontology annotations

Intracranial or spinal cavities containing a cerebrospinal-like fluid, the wall of which is composed of arachnoidal cells. They are most often developmental or related to trauma. Intracranial arachnoid cysts usually occur adjacent to arachnoidal cistern and may present with HYDROCEPHALUS; HEADACHE; SEIZURES; and focal neurologic signs. (From Joynt, Clinical Neurology, 1994, Ch44, pp105-115)

Identifier: DOID:9007612
Synonyms: Arachnoid Cyst; Arachnoid Diverticula; Arachnoid Diverticulas; Intracranial Arachnoid Cyst; Intracranial Arachnoid Cysts; Leptomeningeal Cyst
Parent terms: is a Central Nervous System Cysts
Child terms with annotated genes: Chudley-Mccullough syndrome (2)
Evidence codes: ISO sequence orthology

Genes annotated directly (26):
- Slc2a10 (solute carrier family 2 (facilitated glucose transporter), member 10): ISO from ClinVar PMID:16550171
- Fgfr2 (fibroblast growth factor receptor 2): ISO from ClinVar PMID:10067911
- Acsf3 (acyl-CoA synthetase family member 3): ISO from ClinVar PMID:25741868
- Atp8a2 (ATPase, aminophospholipid transporter-like, class I, type 8A, member 2): ISO from ClinVar PMID:25741868
- Kif7 (kinesin family member 7): ISO from ClinVar PMID:19666503
- Hdac8 (histone deacetylase 8): ISO from ClinVar PMID:20301283
- Sall1 (spalt like transcription factor 1): ISO from ClinVar PMID:28492532
- Col4a1 (collagen, type IV, alpha 1): ISO from ClinVar PMID:25741868
- Tsc2 (TSC complex subunit 2): ISO from ClinVar PMID:10205261
- Arid1b (AT-rich interaction domain 1B): ISO from ClinVar PMID:25741868
- Lrp5 (low density lipoprotein receptor-related protein 5): ISO from ClinVar PMID:25741868
- Trappc9 (trafficking protein particle complex 9): ISO from ClinVar PMID:25741868
- Scn2a (sodium channel, voltage-gated, type II, alpha): ISO from ClinVar PMID:25741868
- Pign (phosphatidylinositol glycan anchor biosynthesis, class N): ISO from ClinVar PMID:28492532
- Sacs (sacsin): ISO from ClinVar PMID:25741868
- Arx (aristaless related homeobox): ISO from ClinVar PMID:12874405
- Nhs (NHS actin remodeling regulator): ISO from ClinVar PMID:14564667
- Mrps34 (mitochondrial ribosomal protein S34): ISO from ClinVar PMID:25741868
- Ddx3x (DEAD box helicase 3, X-linked): ISO from ClinVar PMID:25741868
- Bckdk (branched chain ketoacid dehydrogenase kinase): ISO from ClinVar PMID:25741868
- Coasy (Coenzyme A synthase): ISO from ClinVar PMID:25741868
- Donson (downstream neighbor of SON): ISO from ClinVar PMID:25741868
- Trappc11 (trafficking protein particle complex 11): ISO from ClinVar PMID:25741868
- Pura (purine rich element binding protein A): ISO from ClinVar PMID:25741868
- Myo7a (myosin VIIA): ISO from ClinVar PMID:15121790
- Chd7 (chromodomain helicase DNA binding protein 7): ISO from ClinVar PMID:25741868

Genes annotated directly: ISO from ClinVar (10):
- Atp1a3 (ATPase, Na+/K+ transporting, alpha 3 polypeptide)
- Rac1 (Rac family small GTPase 1)
- Bod1 (biorientation of chromosomes in cell division 1)
- Dnmt3a (DNA methyltransferase 3A)
- Afg2a (AFG2 AAA ATPase homolog A)
- Bdp1 (B double prime 1, subunit of RNA polymerase III transcription initiation factor IIIB)
- Kcnt2 (potassium channel, subfamily T, member 2)
- Smarcc2 (SWI/SNF related BAF chromatin remodeling complex subunit C2)
- Eftud2 (elongation factor Tu GTP binding domain containing 2)
- Il1rapl1 (interleukin 1 receptor accessory protein-like 1)

Further genes annotated to more specific terms (2):
- Gpsm2 (G-protein signalling modulator 2 (AGS3-like, C. elegans))
- Sptb (spectrin beta, erythrocytic)
